# Protein biosynthesis > ribosome biogenesis > large ribosomal subunit (LSU) > LSU proteome > component RPL18a

Organism: Cardamine hirsuta
Source: MapMan bin assignment (PLAZA 5.0)

Genes assigned to this bin (3):
- CARHR089580
- CARHR029430
- CARHR128570

Identifier: 17.1.2.1.19
Parent bin: Protein biosynthesis > ribosome biogenesis > large ribosomal subunit (LSU) > LSU proteome
